KDO(2)-lipid A biosynthesis in Polaromonas vacuolata

Class: Glycolipid biosynthesis. Proteins placed by automatic annotation (unreviewed entries).

Other members. Genes: acpP (HC248_00785, A0A6H2H6M1)
